GMP biosynthesis in Sutterella wadsworthensis 2_1_59BFAA

Class: Purine metabolism. Proteins placed by automatic annotation (unreviewed entries).

Sub-pathway: GMP from XMP (L-Gln route)
Step 1 of 1: GMP synthase (glutamine-hydrolyzing) (EC 6.3.5.2). Genes: guaA (HMPREF9465_00063, K1JL68)
  XMP + L-glutamine + ATP + H2O = GMP + L-glutamate + AMP + diphosphate + 2 H(+) [RHEA:11680]
